Membrane bioenergetics in Streptomyces azureus ATCC 14921
Subsystem of EMBL GEMs Streptomyces azureus ATCC 14921, a genome-scale metabolic model of Streptomyces azureus ATCC 14921. It holds 4 reactions and 7 genes.
The model file names no subsystems; reactions are grouped by the subsystem or pathway that their identifiers have in BiGG, VMH, KEGG or MetaCyc, so a group may be only a fragment of its pathway.

1. FMN reductase  NADPH dependent (FMNRy)
   FMN + H+ + Nicotinamide adenine dinucleotide phosphate - reduced → Nicotinamide adenine dinucleotide phosphate + Flavin mononucleotide reduced  (cytosol)

2. Menaquinol oxidase  71 protons (CYTB_B2)
   2 H+ [cytosol] + 0.5 O2 [cytosol] + Menaquinol 7 [cytosol] → H2O [cytosol] + 2 H+ [extracellular space] + Menaquinone 7 [cytosol]
   Genes: WP_059414714.1 and WP_059414716.1

3. NADH dehydrogenase  Menaquinone 7  no proton (NADH4)
   H+ + Nicotinamide adenine dinucleotide - reduced + Menaquinone 7 → Nicotinamide adenine dinucleotide + Menaquinol 7  (cytosol)
   Genes: WP_059416938.1 or WP_059423572.1 or WP_059424395.1

4. Nitrate reductase (NTR3B)
   2 H+ [cytosol] + Nitrate [cytosol] + Menaquinol 7 [cytosol] → H2O [cytosol] + Nitrite [cytosol] + 2 H+ [extracellular space] + Menaquinone 7 [cytosol]
   Genes: WP_059421733.1 and WP_059421745.1